Lipoprotein biosynthesis (diacylglyceryl transfer) in Desulfotomaculum nigrificans CO-1-SRB

Class: Protein modification. Proteins placed by automatic annotation (unreviewed entries).

Member: phosphatidylglycerol--prolipoprotein diacylglyceryl transferase (EC 2.5.1.145). Genes: lgt (Desca_2212, F6B2U2), lgt (Desca_0665, F6B8H8)
  L-cysteinyl-[prolipoprotein] + a 1,2-diacyl-sn-glycero-3-phospho-(1'-sn-glycerol) = an S-1,2-diacyl-sn-glyceryl-L-cysteinyl-[prolipoprotein] + sn-glycerol 1-phosphate + H(+) [RHEA:56712]
